MapMan bin: Cell wall organisation > pectin > homogalacturonan > biosynthesis > methyltransferase (CGR)
Species: Trochodendron aralioides
Database: MapMan bin assignment (PLAZA 5.0)
Identifier: 21.3.1.1.3
Parent bin: Cell wall organisation > pectin > homogalacturonan > biosynthesis

Genes assigned to this bin (3):
- TAR376G0544
- TAR628G1684
- TAR381G0747
